Two-component system - Sphingomonas hankookensis
KEGG pathway shan02020
Organism: Sphingomonas hankookensis (Prokaryotes > Bacteria > Alphaproteobacteria > Sphingomonas)
Derived from the reference map by orthology, which does not show that the pathway is active here.
Class: Environmental Information Processing > Signal transduction

## Interactions and regulation (reference wiring, genes placed by orthology)
* Orthophosphate is linked to PPZ50_16010 [phoR] (relation type not given).
* PPZ50_16010 [phoR] activates phoB by phosphorylation.
* Potassium cation activates PPZ50_11350 [kdpD].
* PPZ50_11350 [kdpD] activates PPZ50_11355 [kdpE] by phosphorylation.
* PPZ50_11355 [kdpE] induces expression of kdpA, kdpB and kdpC.
* PPZ50_11240 [tctE] activates PPZ50_11235 [tctD] by phosphorylation.
* PPZ50_06235 [glnD] activates PPZ50_15340 [glnB].
* PPZ50_15340 [glnB] activates PPZ50_10690 [glnL].
* PPZ50_10690 [glnL] activates ntrC by phosphorylation.
* ntrC induces expression of glnA.
* Nitrogen is linked to PPZ50_10690 [glnL] and PPZ50_10700 [ntrY] (relation type not given).
* PPZ50_10700 [ntrY] activates PPZ50_10705 [ntrX] by phosphorylation.
* Succinate/(S)-Malate/L-Aspartate is linked to PPZ50_09915 [dctB] (relation type not given).
* PPZ50_09915 [dctB] activates PPZ50_09920 [dctD] by phosphorylation.
* PPZ50_09920 [dctD] induces expression of PPZ50_09905 [dctA].
* The complex of PPZ50_12850 [cheA]/PPZ50_13225 [cheA] + PPZ50_12860 [mcp] group (PPZ50_12860 [mcp], PPZ50_13235 [mcp], PPZ50_13245 [mcp], PPZ50_14085 [mcp], PPZ50_15095 [mcp], PPZ50_00370 [mcp], PPZ50_00530 [mcp], PPZ50_00535 [mcp], PPZ50_01530 [mcp], PPZ50_05175 [mcp], PPZ50_05725 [mcp]) + PPZ50_12825 [cheW]/PPZ50_13230 [cheW]/PPZ50_13240 [cheW] activates PPZ50_12105 [cheY]/PPZ50_12830 [cheY]/PPZ50_13220 [cheY] and PPZ50_12820 [cheB] group (PPZ50_12820 [cheB], PPZ50_12840 [cheB], PPZ50_13255 [cheB], PPZ50_07490 [cheBR]) by phosphorylation.
* PPZ50_12820 [cheB] group inhibits PPZ50_12860 [mcp] group by demethylation.
* PPZ50_12845 [cheR]/PPZ50_13250 [cheR]/PPZ50_07490 [cheBR] activates PPZ50_12860 [mcp] group by methylation.
* PPZ50_06970 [regB] activates PPZ50_06965 [regA] by phosphorylation.
* PPZ50_06965 [regA] induces expression of PPZ50_13115 [CYC]/PPZ50_03030 [CYC], petA, PPZ50_06295 [CYTB], PPZ50_06300 [CYC1], PPZ50_17415 [cydA] and cydB.

## Genes
* PPZ50_16010: ATP-binding protein [K07636; EC 2.7.13.3]
* phoB (PPZ50_16040): phosphate regulon transcriptional regulator PhoB [K07657]
* PPZ50_00890: alkaline phosphatase D family protein [K01113; EC 3.1.3.1]
* PPZ50_16015: substrate-binding domain-containing protein [K02040]
* PPZ50_02905: Do family serine endopeptidase [K04771; EC 3.4.21.107]
* PPZ50_16950: copper-binding protein [K07810]
* PPZ50_16960: efflux RND transporter periplasmic adaptor subunit [K07798]
* PPZ50_16955: efflux RND transporter permease subunit [K07787]
* motA (PPZ50_05465): flagellar motor stator protein MotA [K02556]
* PPZ50_11350: sensor histidine kinase KdpD [K07646; EC 2.7.13.3]
* PPZ50_11355: response regulator transcription factor [K07667]
* kdpA (PPZ50_11335): potassium-transporting ATPase subunit KdpA [K01546]
* kdpB (PPZ50_11340): potassium-transporting ATPase subunit KdpB [K01547; EC 7.2.2.6]
* kdpC (PPZ50_11345): potassium-transporting ATPase subunit KdpC [K01548]
* PPZ50_11240: sensor histidine kinase N-terminal domain-containing protein [K07649; EC 2.7.13.3]
* PPZ50_11235: response regulator transcription factor [K07774]
* PPZ50_08975: COX15/CtaA family protein [K02259; EC 1.17.99.9]
* dnaA (PPZ50_16730): chromosomal replication initiator protein DnaA [K02313]
* PPZ50_14880: response regulator transcription factor [K14981]
* PPZ50_13380: M15 family metallopeptidase [K07260; EC 3.4.17.14]
* PPZ50_10545: CoA ester lyase [K01644; EC 4.1.3.34]
* PPZ50_10835: CoA ester lyase [K01644; EC 4.1.3.34]
* PPZ50_15515: CoA ester lyase [K01644; EC 4.1.3.34]
* PPZ50_10840: citrate lyase subunit alpha [K01643; EC 2.8.3.10]
* PPZ50_09895: NAD-dependent malic enzyme [K00027; EC 1.1.1.38]
* PPZ50_11720: Flp family type IVb pilin [K02651]
* PPZ50_11725: Flp family type IVb pilin [K02651]
* PPZ50_01465: CpaF family protein [K02283; EC 7.4.2.8]
* PPZ50_06415: type II secretion system F family protein [K12511]
* PPZ50_07425: pilus assembly protein TadG-related protein [K27080]
* PPZ50_06235: [protein-PII] uridylyltransferase [K00990; EC 2.7.7.59]
* PPZ50_15340: P-II family nitrogen regulator [K04751]
* PPZ50_10690: ATP-binding protein [K07708; EC 2.7.13.3]
* ntrC (PPZ50_10695): nitrogen regulation protein NR(I) [K07712]
* glnA (PPZ50_15345): type I glutamate--ammonia ligase [K01915; EC 6.3.1.2]
* PPZ50_10700: ATP-binding protein [K13598; EC 2.7.13.3]
* PPZ50_10705: sigma-54 dependent transcriptional regulator [K13599]
* PPZ50_15355: TIGR00366 family protein [K02106]
* PPZ50_11850: acetyl-CoA C-acyltransferase [K00626; EC 2.3.1.9]
* PPZ50_12705: acetyl-CoA C-acyltransferase [K00626; EC 2.3.1.9]
* PPZ50_01495: acetyl-CoA C-acetyltransferase [K00626; EC 2.3.1.9]
* PPZ50_09915: ATP-binding protein [K10125; EC 2.7.13.3]
* PPZ50_09920: sigma-54 dependent transcriptional regulator [K10126]
* PPZ50_09905: dicarboxylate/amino acid:cation symporter [K11103]
* rpoN (PPZ50_03215): RNA polymerase factor sigma-54 [K03092]
* PPZ50_12845: protein-glutamate O-methyltransferase CheR [K00575; EC 2.1.1.80]
* PPZ50_13250: protein-glutamate O-methyltransferase CheR [K00575; EC 2.1.1.80]
* PPZ50_07490: chemotaxis protein CheB [K13924; EC 2.1.1.80, 3.1.1.61]
* PPZ50_12860: methyl-accepting chemotaxis protein [K03406]
* PPZ50_13235: methyl-accepting chemotaxis protein [K03406]
* PPZ50_13245: methyl-accepting chemotaxis protein [K03406]
* PPZ50_14085: methyl-accepting chemotaxis protein [K03406]
* PPZ50_15095: methyl-accepting chemotaxis protein [K03406]
* PPZ50_00370: methyl-accepting chemotaxis protein [K03406]
* PPZ50_00530: methyl-accepting chemotaxis protein [K03406]
* PPZ50_00535: methyl-accepting chemotaxis protein [K03406]
* PPZ50_01530: methyl-accepting chemotaxis protein [K03406]
* PPZ50_05175: methyl-accepting chemotaxis protein [K03406]
* PPZ50_05725: methyl-accepting chemotaxis protein [K03406]
* PPZ50_12825: chemotaxis protein CheW [K03408]
* PPZ50_13230: chemotaxis protein CheW [K03408]
* PPZ50_13240: chemotaxis protein CheW [K03408]
* PPZ50_12850: chemotaxis protein CheA [K03407; EC 2.7.13.3]
* PPZ50_13225: chemotaxis protein CheA [K03407; EC 2.7.13.3]
* PPZ50_12105: response regulator [K03413]
* PPZ50_12830: response regulator [K03413]
* PPZ50_13220: response regulator [K03413]
* PPZ50_12820: chemotaxis protein CheB [K03412; EC 3.1.1.61, 3.5.1.44]
* PPZ50_12840: chemotaxis response regulator protein-glutamate methylesterase [K03412; EC 3.1.1.61, 3.5.1.44]
* PPZ50_13255: chemotaxis response regulator protein-glutamate methylesterase [K03412; EC 3.1.1.61, 3.5.1.44]
* PPZ50_14305: response regulator [K13587; EC 2.7.13.3]
* PPZ50_13415: response regulator transcription factor [K13584]
* PPZ50_16295: response regulator [K13589]
* PPZ50_05360: sigma 54-interacting transcriptional regulator [K10943]
* PPZ50_15450: glutaminase [K01425; EC 3.5.1.2]
* glsA (PPZ50_06020): glutaminase A [K01425; EC 3.5.1.2]
* PPZ50_06970: ATP-binding protein [K15011; EC 2.7.13.3]
* PPZ50_06965: response regulator transcription factor [K15012]
* petA (PPZ50_06290): ubiquinol-cytochrome c reductase iron-sulfur subunit [K00411; EC 7.1.1.8]
* PPZ50_06295: cytochrome b/b6 [K00412]
* PPZ50_06300: cytochrome c1 [K00413]
* PPZ50_13115: c-type cytochrome [K08738]
* PPZ50_03030: cytochrome c family protein [K08738]
* PPZ50_17415: cytochrome ubiquinol oxidase subunit I [K00425; EC 7.1.1.7]
* cydB (PPZ50_17420): cytochrome d ubiquinol oxidase subunit II [K00426; EC 7.1.1.7]
* PPZ50_10085: polysaccharide export protein [K01991]
* PPZ50_18015: polysaccharide export protein [K01991]
* PPZ50_05790: low molecular weight phosphotyrosine protein phosphatase [K25307; EC 3.1.3.48]
* wecB (PPZ50_15980): UDP-N-acetylglucosamine 2-epimerase (non-hydrolyzing) [K01791; EC 5.1.3.14]
* wecC (PPZ50_15985): UDP-N-acetyl-D-mannosamine dehydrogenase [K02472; EC 1.1.1.336]
* PPZ50_01205: glycoside hydrolase family 5 protein [K01179; EC 3.2.1.4]
* PPZ50_03130: FecR domain-containing protein [K07165]
